Organism: Streptomyces dioscori. Proteins placed by automatic annotation (unreviewed entries).

Other members. Genes: C6Y14_14155 (A0A2P8Q802)

Pathway: UDP-alpha-D-xylose biosynthesis (nucleotide-sugar biosynthesis) in Streptomyces dioscori.
